# Phosphatidylinositol signaling system - Mercurialis annua (annual mercury)
KEGG pathway mean04070
Organism: Mercurialis annua (annual mercury) (Eukaryotes > Plants > Eudicots > Spurge family)
Genes are placed on KEGG's reference pathway by orthology. The organism may not use every step.
Only part of this genome's gene assignments is listed here.
Class: Environmental Information Processing > Signal transduction

## Reactions
* 1D-myo-Inositol 3-phosphate => myo-Inositol. 1D-myo-Inositol 3-phosphate + H2O <=> myo-Inositol + Orthophosphate (R01187, EC 3.1.3.25). Catalysed by myo-inositol-1(or 4)-monophosphatase: 126681038; inositol-phosphate phosphatase / L-galactose 1-phosphate phosphatase: 126664668; inositol-phosphate phosphatase / L-galactose 1-phosphate phosphatase / histidinol-phosphatase: 126683119.
* myo-Inositol + CDP-diacylglycerol => 1-Phosphatidyl-D-myo-inositol. CDP-diacylglycerol + myo-Inositol <=> CMP + 1-Phosphatidyl-D-myo-inositol (R01802, EC 2.7.8.11). Catalysed by CDP-diacylglycerol--inositol 3-phosphatidyltransferase: 126683287.
* 1-Phosphatidyl-D-myo-inositol => 1,2-Diacyl-sn-glycerol + Inositol 1-phosphate. 1-Phosphatidyl-D-myo-inositol + H2O <=> Inositol 1-phosphate + 1,2-Diacyl-sn-glycerol (R03332, EC 3.1.4.11). Catalysed by phosphatidylinositol phospholipase C, delta: 126661434, 126661435, 126661436, 126664568, 126685874, 126686831.
* Inositol 1-phosphate => myo-Inositol. Inositol 1-phosphate + H2O <=> myo-Inositol + Orthophosphate (R01185, EC 3.1.3.25). Catalysed by myo-inositol-1(or 4)-monophosphatase: 126681038; inositol-phosphate phosphatase / L-galactose 1-phosphate phosphatase: 126664668; inositol-phosphate phosphatase / L-galactose 1-phosphate phosphatase / histidinol-phosphatase: 126683119.
* 1,2-Diacyl-sn-glycerol => Phosphatidate. ATP + 1,2-Diacyl-sn-glycerol <=> ADP + Phosphatidate (R02240, EC 2.7.1.107). Catalysed by diacylglycerol kinase (ATP): 126655401, 126669062, 126670083, 126673134.
* Phosphatidate => CDP-diacylglycerol. CTP + Phosphatidate <=> Diphosphate + CDP-diacylglycerol (R01799, EC 2.7.7.41). Catalysed by phosphatidate cytidylyltransferase: 126653672, 126670244, 126687860.
* 1-Phosphatidyl-D-myo-inositol => 1-Phosphatidyl-1D-myo-inositol 4-phosphate. ATP + 1-Phosphatidyl-D-myo-inositol <=> ADP + 1-Phosphatidyl-1D-myo-inositol 4-phosphate (R03361, EC 2.7.1.67). Catalysed by phosphatidylinositol 4-kinase A: 126680771; phosphatidylinositol 4-kinase B: 126654503.
* 1-Phosphatidyl-1D-myo-inositol 4-phosphate => 1-Phosphatidyl-D-myo-inositol 4,5-bisphosphate. ATP + 1-Phosphatidyl-1D-myo-inositol 4-phosphate <=> ADP + 1-Phosphatidyl-D-myo-inositol 4,5-bisphosphate (R03469, EC 2.7.1.68). Catalysed by 1-phosphatidylinositol-4-phosphate 5-kinase: 126655356, 126656435, 126660515, 126676669, 126679241, 126682386, 126683282, 126688173.
* 1-Phosphatidyl-D-myo-inositol 4,5-bisphosphate => D-myo-Inositol 1,4,5-trisphosphate + 1,2-Diacyl-sn-glycerol. 1-Phosphatidyl-D-myo-inositol 4,5-bisphosphate + H2O <=> D-myo-Inositol 1,4,5-trisphosphate + 1,2-Diacyl-sn-glycerol (R03435, EC 3.1.4.11). Catalysed by phosphatidylinositol phospholipase C, delta: 126661434, 126661435, 126661436, 126664568, 126685874, 126686831.
* 1D-myo-Inositol 1,4-bisphosphate => myo-Inositol 4-phosphate. 1D-myo-Inositol 1,3,4-trisphosphate + H2O <=> D-myo-Inositol 3,4-bisphosphate + Orthophosphate (R03427, EC 3.1.3.57). Catalysed by 3'(2'), 5'-bisphosphate nucleotidase / inositol polyphosphate 1-phosphatase: 126655488.
* myo-Inositol 4-phosphate => myo-Inositol. myo-Inositol 4-phosphate + H2O <=> myo-Inositol + Orthophosphate (R01186, EC 3.1.3.25). Catalysed by myo-inositol-1(or 4)-monophosphatase: 126681038; inositol-phosphate phosphatase / L-galactose 1-phosphate phosphatase: 126664668; inositol-phosphate phosphatase / L-galactose 1-phosphate phosphatase / histidinol-phosphatase: 126683119.
* 1D-myo-Inositol 1,3,4-trisphosphate => D-myo-Inositol 3,4-bisphosphate. 1D-myo-Inositol 1,4-bisphosphate + H2O <=> myo-Inositol 4-phosphate + Orthophosphate (R03393, EC 3.1.3.57). Catalysed by 3'(2'), 5'-bisphosphate nucleotidase / inositol polyphosphate 1-phosphatase: 126655488.
* 1D-myo-Inositol 1,3,4-trisphosphate => 1D-myo-Inositol 1,3,4,6-tetrakisphosphate. ATP + 1D-myo-Inositol 1,3,4-trisphosphate <=> ADP + 1D-myo-Inositol 1,3,4,6-tetrakisphosphate (R03429, EC 2.7.1.159). Catalysed by inositol-1,3,4-trisphosphate 5/6-kinase / inositol-tetrakisphosphate 1-kinase: 126659716, 126673906, 126683977.
* 1D-myo-Inositol 1,3,4,6-tetrakisphosphate => 1D-myo-Inositol 1,3,4,5,6-pentakisphosphate. ATP + 1D-myo-Inositol 1,3,4,6-tetrakisphosphate <=> ADP + 1D-myo-Inositol 1,3,4,5,6-pentakisphosphate (R03478, EC 2.7.1.140). Catalysed by inositol-polyphosphate multikinase: 126675517.
* 1D-myo-Inositol 1,3,4,5,6-pentakisphosphate => Phytic acid. Phytic acid + ADP <=> 1D-myo-Inositol 1,3,4,5,6-pentakisphosphate + ATP (R05202, EC 2.7.1.158). Catalysed by inositol-pentakisphosphate 2-kinase: 126656826.
* Phytic acid => 1-Diphosinositol pentakisphosphate. ATP + Phytic acid <=> ADP + 1-Diphosinositol pentakisphosphate (R05799, EC 2.7.4.24). Catalysed by inositol-hexakisphosphate/diphosphoinositol-pentakisphosphate 1-kinase: 126672073.
* 5-PP-InsP5 => 1D-myo-Inositol 1,5-bis(diphosphate) 2,3,4,6-tetrakisphosphate. ATP + 5-PP-InsP5 <=> ADP + 1D-myo-Inositol 1,5-bis(diphosphate) 2,3,4,6-tetrakisphosphate (R08964, EC 2.7.4.24). Catalysed by inositol-hexakisphosphate/diphosphoinositol-pentakisphosphate 1-kinase: 126672073.
* 1D-myo-Inositol 1,3,4,5-tetrakisphosphate => 1D-myo-Inositol 1,3,4,5,6-pentakisphosphate. ATP + 1D-myo-Inositol 1,3,4,5-tetrakisphosphate <=> ADP + 1D-myo-Inositol 1,3,4,5,6-pentakisphosphate (R10953, EC 2.7.1.151). Catalysed by inositol-polyphosphate multikinase: 126675517.
* D-myo-Inositol 1,4,5-trisphosphate => 1D-myo-Inositol 1,4,5,6-tetrakisphosphate. ATP + D-myo-Inositol 1,4,5-trisphosphate <=> ADP + 1D-myo-Inositol 1,4,5,6-tetrakisphosphate (R05800, EC 2.7.1.151). Catalysed by inositol-polyphosphate multikinase: 126675517.
* 1D-myo-Inositol 1,4,5,6-tetrakisphosphate => 1D-myo-Inositol 1,3,4,5,6-pentakisphosphate. ATP + 1D-myo-Inositol 1,4,5,6-tetrakisphosphate <=> ADP + 1D-myo-Inositol 1,3,4,5,6-pentakisphosphate (R05801, EC 2.7.1.151). Catalysed by inositol-polyphosphate multikinase: 126675517.
* 1-Phosphatidyl-1D-myo-inositol 3-phosphate => 1-Phosphatidyl-D-myo-inositol. 1-Phosphatidyl-1D-myo-inositol 3-phosphate + H2O <=> 1-Phosphatidyl-D-myo-inositol + Orthophosphate (R03363, EC 3.1.3.67). Catalysed by phosphatidylinositol-3,4,5-trisphosphate 3-phosphatase and dual-specificity protein phosphatase PTEN: 126655372, 126660684, 126677304.
* 1-Phosphatidyl-D-myo-inositol => 1-Phosphatidyl-1D-myo-inositol 3-phosphate. ATP + 1-Phosphatidyl-D-myo-inositol <=> ADP + 1-Phosphatidyl-1D-myo-inositol 3-phosphate (R03362, EC 2.7.1.137). Catalysed by phosphatidylinositol 3-kinase: 126655960.
* 1-Phosphatidyl-1D-myo-inositol 3-phosphate => 1-Phosphatidyl-1D-myo-inositol 3,5-bisphosphate. ATP + 1-Phosphatidyl-1D-myo-inositol 3-phosphate <=> ADP + 1-Phosphatidyl-1D-myo-inositol 3,5-bisphosphate (R05802, EC 2.7.1.150). Catalysed by 1-phosphatidylinositol-3-phosphate 5-kinase: 126682552, 126682662, 126683266.
* 1-Phosphatidyl-1D-myo-inositol 3,5-bisphosphate => 1-Phosphatidyl-1D-myo-inositol 5-phosphate. 1-Phosphatidyl-1D-myo-inositol 3,5-bisphosphate + H2O <=> 1-Phosphatidyl-1D-myo-inositol 5-phosphate + Orthophosphate (R10928, EC 3.1.3.95). Catalysed by myotubularin-related protein 1/2: 126660393.
* Phosphatidylinositol-3,4,5-trisphosphate => 1-Phosphatidyl-D-myo-inositol 4,5-bisphosphate. Phosphatidylinositol-3,4,5-trisphosphate + H2O <=> 1-Phosphatidyl-D-myo-inositol 4,5-bisphosphate + Orthophosphate (R04513, EC 3.1.3.67). Catalysed by phosphatidylinositol-3,4,5-trisphosphate 3-phosphatase and dual-specificity protein phosphatase PTEN: 126655372, 126660684, 126677304.
* 1-Phosphatidyl-1D-myo-inositol 4-phosphate => 1,2-Diacyl-sn-glycerol + 1D-myo-Inositol 1,4-bisphosphate. 1-Phosphatidyl-1D-myo-inositol 4-phosphate + H2O <=> 1D-myo-Inositol 1,4-bisphosphate + 1,2-Diacyl-sn-glycerol (R10952, EC 3.1.4.11). Catalysed by phosphatidylinositol phospholipase C, delta: 126661434, 126661435, 126661436, 126664568, 126685874, 126686831.
* 1-Phosphatidyl-1D-myo-inositol 4-phosphate => 1-Phosphatidyl-D-myo-inositol. 1-Phosphatidyl-1D-myo-inositol 4-phosphate + H2O <=> 1-Phosphatidyl-D-myo-inositol + Orthophosphate (R11680, EC 3.1.3.-). Catalysed by phosphatidylinositol 4-phosphatase: 126664564.
* 1-Phosphatidyl-D-myo-inositol => 1-Phosphatidyl-1D-myo-inositol 5-phosphate. ATP + 1-Phosphatidyl-D-myo-inositol <=> ADP + 1-Phosphatidyl-1D-myo-inositol 5-phosphate (R10951, EC 2.7.1.150). Catalysed by 1-phosphatidylinositol-3-phosphate 5-kinase: 126682552, 126682662, 126683266.

## Other genes on the map
* 126669122: calcium-binding protein CP1 [K02183]
